Spermidine biosynthesis in Nocardia farcinica IFM 10152

Class: Amine and polyamine biosynthesis. Proteins placed by automatic annotation (unreviewed entries).

Sub-pathway: spermidine from putrescine
Step 1 of 1: spermidine synthase (EC 2.5.1.16). Genes: speE (NFA_37860, Q5YT57), speE (NFA_34940, Q5YTZ9)
  S-adenosyl 3-(methylsulfanyl)propylamine + putrescine = S-methyl-5'-thioadenosine + spermidine + H(+) [RHEA:12721]
